Organism: Pseudonocardia sulfidoxydans NBRC 16205. Proteins placed by automatic annotation (unreviewed entries).

Member: 5-amino-6-(D-ribitylamino)uracil--L-tyrosine 4-hydroxyphenyl transferase (EC 2.5.1.147); 7,8-didemethyl-8-hydroxy-5-deazariboflavin synthase (EC 4.3.1.32). Genes: fbiC (PSU4_17970, A0A511DEK4)
  5-amino-6-(D-ribitylamino)uracil + L-tyrosine + S-adenosyl-L-methionine = 5-amino-5-(4-hydroxybenzyl)-6-(D-ribitylimino)-5,6-dihydrouracil + 2-iminoacetate + 5'-deoxyadenosine + L-methionine + H(+) [RHEA:55200]
  5-amino-5-(4-hydroxybenzyl)-6-(D-ribitylimino)-5,6-dihydrouracil + S-adenosyl-L-methionine = 7,8-didemethyl-8-hydroxy-5-deazariboflavin + 5'-deoxyadenosine + L-methionine + NH4(+) + H(+) [RHEA:55204]

Pathway: coenzyme F0 biosynthesis (cofactor biosynthesis) in Pseudonocardia sulfidoxydans NBRC 16205.
